# Mismatch repair - Enterococcus avium
KEGG pathway eav03430
Organism: Enterococcus avium (Prokaryotes > Bacteria > Bacilli > Enterococcus)
Genes are placed on KEGG's reference pathway by orthology. The organism may not use every step.
Class: Genetic Information Processing > Replication and repair

Genes:
- mutS (EH197_22495): DNA mismatch repair protein MutS [K03555]
- EH197_13035: endonuclease MutS2 [K07456]
- EH197_15545: endonuclease MutS2 [K07456]
- mutL (EH197_22490): DNA mismatch repair endonuclease MutL [K03572]
- EH197_02390: DEAD/DEAH box helicase [K03657; EC 5.6.2.4]
- EH197_09070: ATP-dependent helicase [K03657; EC 5.6.2.4]
- pcrA (EH197_16150): DNA helicase PcrA [K03657; EC 5.6.2.4]
- EH197_18525: DNA helicase [K03657; EC 5.6.2.4]
- EH197_20865: hypothetical protein [K03657; EC 5.6.2.4]
- EH197_19160: exodeoxyribonuclease VII large subunit [K03601; EC 3.1.11.6]
- EH197_19155: exodeoxyribonuclease VII small subunit [K03602; EC 3.1.11.6]
- recJ (EH197_15065): single-stranded-DNA-specific exonuclease RecJ [K07462; EC 3.1.-.-]
- ssb (EH197_00525): single-stranded DNA-binding protein [K03111]
- ssb (EH197_09820): single-stranded DNA-binding protein [K03111]
- EH197_16520: DNA polymerase III subunit alpha [K02337; EC 2.7.7.7]
- EH197_18295: PolC-type DNA polymerase III [K03763; EC 2.7.7.7]
- dnaN (EH197_00495): DNA polymerase III subunit beta [K02338; EC 2.7.7.7]
- dnaX (EH197_20475): DNA polymerase III subunit gamma/tau [K02343; EC 2.7.7.7]
- holA (EH197_15710): DNA polymerase III subunit delta [K02340; EC 2.7.7.7]
- holB (EH197_20450): DNA polymerase III subunit delta' [K02341; EC 2.7.7.7]
- EH197_12265: exonuclease [K02342; EC 2.7.7.7]
- ligA (EH197_16145): NAD-dependent DNA ligase LigA [K01972; EC 6.5.1.2]
